Organism: Uria aalge. Proteins placed by automatic annotation (unreviewed entries).

Sub-pathway: orotate from (S)-dihydroorotate (quinone route)
Step 1 of 1: dihydroorotate dehydrogenase (quinone) (EC 1.3.5.2). Genes: Dhodh (URIAAL_R06281, A0A7L3U4E3)
  (S)-dihydroorotate + a quinone = orotate + a quinol [RHEA:30187]

Sub-pathway: UMP from orotate
Step 2 of 2: orotidine-5'-phosphate decarboxylase (EC 4.1.1.23); orotate phosphoribosyltransferase (EC 2.4.2.10). Genes: Umps (URIAAL_R08513, A0A7L3U6Q6)
  orotidine 5'-phosphate + H(+) = UMP + CO2 [RHEA:11596]
  orotidine 5'-phosphate + diphosphate = orotate + 5-phospho-alpha-D-ribose 1-diphosphate [RHEA:10380]

Pathway: UMP biosynthesis via de novo pathway (pyrimidine metabolism) in Uria aalge.
